AGORA2 Intestinimonas butyriciproducens ERR1022450, a genome-scale metabolic model of Intestinimonas butyriciproducens ERR1022450: subsystems with one or two reactions
Reactions are grouped by the subsystem they have in other AGORA2 strains.

Carbon fixation pathways in prokaryotes
1. 3-Hydroxypropionyl-CoA hydro-lyase
   3-hydroxypropanoyl-CoA(4-) <=> H2O + acryloyl-CoA(4-)  (cytoplasm)
   Genes: ERR1022450.contigs.RAST.CDS.1971 or ERR1022450.contigs.RAST.CDS.1775 or ERR1022450.contigs.RAST.CDS.1774 or ERR1022450.contigs.RAST.CDS.549 or ERR1022450.contigs.RAST.CDS.1962 or ERR1022450.contigs.RAST.CDS.550 or ERR1022450.contigs.RAST.CDS.2916 or ERR1022450.contigs.RAST.CDS.131 or ERR1022450.contigs.RAST.CDS.129 or ERR1022450.contigs.RAST.CDS.2483 or ERR1022450.contigs.RAST.CDS.3266

Aminobenzoate degradation
1. 4-Nitrophenyl phosphate phosphohydrolase, EC 3.1.3.1, 3.1.3.2, 3.1.3.41
   4-nitrophenyl phosphate(2-) + H2O => H+ + phosphate + 4-Hydroxynitrobenzene, p-Nitrophenol  (cytoplasm)
   Genes: ERR1022450.contigs.RAST.CDS.724

Respiration
1. ATP synthase (four protons for one ATP), EC 3.6.3.14
   ADP [cytoplasm] + 4 H+ [extracellular] + phosphate [cytoplasm] => ATP [cytoplasm] + H2O [cytoplasm] + 3 H+ [cytoplasm]
2. cytochrome oxidase bd (ubiquinol-8: 2 protons), EC 1.10.3.14
   2 H+ [cytoplasm] + 0.5 O2 [cytoplasm] + Ubiquinol-8 [cytoplasm] => H2O [cytoplasm] + 2 H+ [extracellular] + Ubiquinone-8 [cytoplasm]
   Genes: unknown genes and (ERR1022450.contigs.RAST.CDS.878 or ERR1022450.contigs.RAST.CDS.644) and (ERR1022450.contigs.RAST.CDS.879 or ERR1022450.contigs.RAST.CDS.661 or ERR1022450.contigs.RAST.CDS.911 or ERR1022450.contigs.RAST.CDS.949 or ERR1022450.contigs.RAST.CDS.643)

Biotin metabolism
1. biotin-carboxyl-carrier-protein:carbon-dioxide ligase (ADP-forming)
   Holocarboxylase (biotin covalent bound to Lys residue of apoC) + ATP + Bicarbonate => ADP + Carboxybiotin-carboxyl-carrier protein + H+ + phosphate  (cytoplasm)
   Genes: unknown genes and ERR1022450.contigs.RAST.CDS.2413

Benzoate degradation
1. 4-carboxymuconolactone decarboxylase, EC 4.1.1.44
   2-Carboxy-2,5-dihydro-5-oxofuran-2-acetate + H+ => 5-Oxo-4,5-dihydrofuran-2-acetate + CO2  (cytoplasm)
   Genes: ERR1022450.contigs.RAST.CDS.1662

Plant polysaccharide degradation
1. alpha-dextrin endo-1,6-alpha-glucosidase/ pullulanase, EC 3.2.1.41
   Dextran 40, 1,6-alpha-D-Glucan + 40 H2O => 40 Maltose  (extracellular)

Nucleotide sugar metabolism
1. Glucose-1-Phosphate Thymidylyltransferase, EC 2.7.7.24
   dTTP + D-Glucose 1-phosphate + H+ => dTDP-glucose(2-) + Diphosphate  (cytoplasm)
   Genes: ERR1022450.contigs.RAST.CDS.3856
2. DTDPglucose 4, 6-Dehydratase, EC 4.2.1.46
   dTDP-glucose(2-) => dTDP-4-dehydro-6-deoxy-alpha-D-glucose(2-) + H2O  (cytoplasm)
   Genes: ERR1022450.contigs.RAST.CDS.3854

tRNA Charging
1. glutamyl-tRNA reductase, EC 1.2.1.70
   L-Glutamyl-tRNA(Glu) + H+ + NADPH => L-Glutamate 1-semialdehyde + NADP+ + tRNA (Glu)  (cytoplasm)
   Genes: ERR1022450.contigs.RAST.CDS.3400
2. Glutamyl-tRNA synthetase, EC 6.1.1.17
   ATP + L-glutamate + tRNA (Glu) => AMP + L-Glutamyl-tRNA(Glu) + Diphosphate  (cytoplasm)
   Genes: ERR1022450.contigs.RAST.CDS.3799

Inositol phosphate metabolism
1. inositol 2 dehydrogenase, EC 1.1.1.18
   myo-inositol + NAD+ => 2-Inosose + H+ + NADH  (cytoplasm)
   Genes: ERR1022450.contigs.RAST.CDS.227

Squalene and cholesterol synthesis
1. Isopentenyl-Diphosphate D-Isomerase, EC 5.3.3.2
   Isopentenyl diphosphate <=> Dimethylallyl diphosphate  (cytoplasm)
   Genes: ERR1022450.contigs.RAST.CDS.1941

Oxidative phosphorylation
1. Inorganic Diphosphatase, EC 3.6.1.1
   H2O + Diphosphate => H+ + 2 phosphate  (cytoplasm)
   Genes: ERR1022450.contigs.RAST.CDS.2012

Lipoate metabolism
1. RE1944, EC 2.3.1.65
   ATP + Lipoate <=> lipoyl-AMP(1-) + Diphosphate  (cytoplasm)
   Genes: ERR1022450.contigs.RAST.CDS.179

Selenoamino acid metabolism
1. Selenophosphate Synthase, EC 2.7.9.3
   ATP + H2O + Selenide => AMP + phosphate + Selenophosphate  (cytoplasm)
   Genes: ERR1022450.contigs.RAST.CDS.3614

Naphthalene degradation
1. Acetyl-CoA:acetoacetyl-CoA transferase, alpha subunit (EC 2.8.3.8), EC 2.8.3.-
   Naphthyl-2-methyl-succinic acid + Succinyl-CoA <=> Naphthyl-2-methyl-succinyl-CoA + Succinate  (cytoplasm)
   Genes: unknown gene and (ERR1022450.contigs.RAST.CDS.1932 or ERR1022450.contigs.RAST.CDS.3265)

Lipopolysaccharide biosynthesis
1. dTDP-4-dehydrorhamnose reductase, reversible, EC 1.1.1.133
   dTDP-4-dehydro-6-deoxy-L-mannose(2-) + H+ + NADPH <=> dTDP-L-rhamnose + NADP+  (cytoplasm)
   Genes: ERR1022450.contigs.RAST.CDS.3852

Thiamine metabolism
1. thiazole phosphate synthesis
   ATP + L-cysteine + 1-deoxy-D-xylulose 5-phosphate + L-tyrosine => 4-Hydroxy-benzyl alcohol + 4-Methyl-5-(2-phosphoethyl)-thiazole + L-alanine + AMP + CO2 + H2O + H+ + Diphosphate  (cytoplasm)
   Genes: unknown genes and (ERR1022450.contigs.RAST.CDS.1618 or ERR1022450.contigs.RAST.CDS.1009 or ERR1022450.contigs.RAST.CDS.321 or ERR1022450.contigs.RAST.CDS.3484)
2. Thiamin Pyrophosphokinase (Ec 2.7.6.2)
   ATP + Thiamin => AMP + H+ + Thiamine diphosphate  (cytoplasm)
   Genes: ERR1022450.contigs.RAST.CDS.795

Sulfur metabolism
1. Thioredoxin reductase (EC 1.8.1.9)
   H+ + NADPH + Oxidized thioredoxin <=> NADP+ + Reduced thioredoxin  (cytoplasm)
   Genes: ERR1022450.contigs.RAST.CDS.3041 or ERR1022450.contigs.RAST.CDS.2663